hydroxyjasmonate sulfate biosynthesis

Organism: Kalanchoe laxiflora
Source: KlaxifloraCyc enzyme list, placed on PMN pathways by enzyme name (computationally predicted pathway/genome database)

Identifier: PWY-6235
Synonyms: OHJA sulfate biosynthesis; hydroxyjasmonic acid sulfate biosynthesis
Pathway class: Jasmonate Biosynthesis
Linked pathways: a jasmonate -> jasmonic acid biosynthesis; (-)-jasmonate -> jasmonic acid biosynthesis
Evidence in the reference record: experimental
References: PMID 12637544

Summary (from the reference record of this pathway):
Jasmonates are an important class of compounds, related to jasmonic acid, found in many, if not all, plant species. These compounds may participate in a number of biological processes including resistance to herbivores and some pathogens, senescence, reproductive development, and protection against ozone (reviewed in [PMID 19025383, 16807821, 17513307]). Many different jasmonate precursors and jasmonate derivatives, including trans-12-hydroxyjasmonate (12-OHJA) and a 12-hydroxyjasmonate sulfate (12-OHJA sulfate) have been identified throughout the plant kingdom [PMID 17995915]. No biological activity has been attributed to the sulfated 12-OHJA derivative. Unlike the active compound, methyl JA, a 12-hydroxyjasmonate sulfate does not inhibit germination or root elongation in tomato seedlings [PMID 17995915]. Moreover, this is not likely to be a hydrolyzable storage form of hydroxyjasmonate because the Arabidopsis genome is not predicted to encode sulfatases [PMID 12637544]. The biological relevance of 12-OHJA is more ambiguous. trans-12-hydroxyjasmonate behaves the same as a 12-hydroxyjasmonate sulfate in root growth and germination assays in tomato, suggesting that it is also biologically inactive in that species [PMID 17995915]. However, 12-OHJA can induce tuber formation in potatoes. 12-OHJA also prompts distinct sets of transcriptional changes when compared to other jasmonates in tomato [PMID 17995915]. Neither of these compounds has been functionally characterized in Arabidopsis thaliana. Two enzymes are required for this biological pathway. To date, no hydroxylase capable of catalyzing the formation of trans-12-hydroxyjasmonate or an 11-hydroxyjasmonate have been identified. But, in vitro analyses have led to the indentification of an enzyme, sulfotransferase, capable of acting on both these substrates [PMID 12637544]. As seen with other aspects of the JA biosynthetic pathway, there may be multiple levels of regulation controlling the synthesis of these compounds. For example, transcript levels of the ST2A enzyme are up-regulated by its substrate, trans-12-hydroxyjasmonate indicating a possible feed-forward loop to tightly regulate the level of free 12-OHJA in Arabidopsis thaliana [PMID 12637544].

Reaction steps:
1. a jasmonate + dioxygen + NADPH + H+ => tuberonic acid + NADP+ + H2O (EC 1.14.13.dl; RXN-10450)
   no enzyme is linked to this step in the database
2. tuberonic acid + 3'-phosphoadenylyl-sulfate => adenosine 3',5'-bisphosphate + a 12-hydroxyjasmonate sulfate + H+ (EC 2.8.2; RXN-10451)
   enzyme: 12-hydroxyjasmonate sulfotransferase, encoded by Kalax.0050s0051, Kalax.0435s0021, Kalax.0435s0031, Kalax.0075s0007, Kalax.0315s0013, Kalax.1374s0003, Kalax.0524s0021, Kalax.0524s0022, Kalax.0063s0119, Kalax.0233s0022, Kalax.0733s0022, Kalax.0065s0067

Genes (12): Kalax.0050s0051, Kalax.0435s0021, Kalax.0435s0031, Kalax.0075s0007, Kalax.0315s0013, Kalax.1374s0003, Kalax.0524s0021, Kalax.0524s0022, Kalax.0063s0119, Kalax.0233s0022, Kalax.0733s0022, Kalax.0065s0067
